Gluconeogenesis in Kytococcus sedentarius DSM 20547

Genome GCF_000023925.1 (Actinomycetota); 2 of 6 orthologous groups present.

- PpsA, Phosphoenolpyruvate synthase/pyruvate phosphate dikinase (COG0574; EC 2.7.9.1;EC 2.7.9.2): KSED_RS08600 (WP_015779710.1, 886 aa), KSED_RS11560 (WP_015780264.1, 386 aa)
  pyruvate + phosphate + ATP = phosphoenolpyruvate + AMP + diphosphate + H(+); pyruvate + ATP + H2O = phosphoenolpyruvate + AMP + phosphate + 2 H(+)
- SuhB, Archaeal fructose-1,6-bisphosphatase (COG0483; EC 3.1.3.11): KSED_RS07075 (WP_015779419.1, 262 aa), KSED_RS07730 (WP_015779541.1, 347 aa)
  beta-D-fructose 1,6-bisphosphate + H2O = beta-D-fructose 6-phosphate + phosphate
Not found in this genome: PckA (COG1866), PckG (COG1274), Fbp (COG0158), FbpC (COG3855)
